A KEGG organism pathway
Organism: Rhizobium tumorigenes (Prokaryotes > Bacteria > Alphaproteobacteria > Rhizobium)
Genes are placed on KEGG's reference pathway by orthology. The organism may not use every step.

## Reactions
  L-Asparaginyl-tRNA(Asn) => L-Aspartyl-tRNA(Asn). L-Asparaginyl-tRNA(Asn) + L-Glutamate + Orthophosphate + ADP <=> L-Aspartyl-tRNA(Asn) + L-Glutamine + ATP + H2O (R04212, EC 6.3.5.6). Catalysed by aspartyl-tRNA(Asn)/glutamyl-tRNA(Gln) amidotransferase subunit A: gatA (PR017_05260), PR017_16625, PR017_25230; aspartyl-tRNA(Asn)/glutamyl-tRNA(Gln) amidotransferase subunit B: gatB (PR017_05280); aspartyl-tRNA(Asn)/glutamyl-tRNA(Gln) amidotransferase subunit C: gatC (PR017_05255).
  Glutaminyl-tRNA => L-Glutamyl-tRNA(Gln). Glutaminyl-tRNA + L-Glutamate + Orthophosphate + ADP <=> L-Glutamyl-tRNA(Gln) + L-Glutamine + ATP + H2O (R03905, EC 6.3.5.7). Catalysed by aspartyl-tRNA(Asn)/glutamyl-tRNA(Gln) amidotransferase subunit A: gatA, PR017_16625, PR017_25230; aspartyl-tRNA(Asn)/glutamyl-tRNA(Gln) amidotransferase subunit B: gatB; aspartyl-tRNA(Asn)/glutamyl-tRNA(Gln) amidotransferase subunit C: gatC.
  L-Glutamate => L-Glutamyl-tRNA(Glu). tRNA(Glu) + L-Glutamate + ATP <=> L-Glutamyl-tRNA(Glu) + Diphosphate + AMP (R05578, EC 6.1.1.17). Catalysed by glutamyl-tRNA synthetase: gltX (PR017_12535).

## Other genes on the map
  PR017_13010: tRNA-Ala [K14218]
  PR017_13460: tRNA-Ala [K14218]
  PR017_13550: tRNA-Ala [K14218]
  PR017_15885: tRNA-Ala [K14218]
  PR017_15960: tRNA-Ala [K14218]
  PR017_00405: tRNA-Arg [K14219]
  PR017_06040: tRNA-Arg [K14219]
  PR017_06770: tRNA-Arg [K14219]
  PR017_08375: tRNA-Asn [K14220]
  PR017_04950: tRNA-Asp [K14221]
  PR017_04955: tRNA-Asp [K14221]
  PR017_08365: tRNA-Cys [K14222]
  PR017_02775: tRNA-Gln [K14223]
  PR017_06845: tRNA-Gln [K14223]
  PR017_08130: tRNA-Glu [K14224]
  PR017_08135: tRNA-Glu [K14224]
  PR017_00660: tRNA-Gly [K14225]
  PR017_05490: tRNA-Gly [K14225]
  PR017_14725: tRNA-Gly [K14225]
  PR017_01505: tRNA-His [K14226]
  PR017_13015: tRNA-Ile [K14227]
  PR017_13555: tRNA-Ile [K14227]
  PR017_15880: tRNA-Ile [K14227]
  PR017_15955: tRNA-Ile [K14227]
  PR017_05880: tRNA-Leu [K14228]
  PR017_07225: tRNA-Leu [K14228]
  PR017_08195: tRNA-Leu [K14228]
  PR017_13785: tRNA-Leu [K14228]
  PR017_16815: tRNA-Leu [K14228]
  PR017_06400: tRNA-Lys [K14229]
  PR017_08805: tRNA-Lys [K14229]
  PR017_09680: tRNA-Ile [K14230]
  PR017_12995: tRNA-Met [K14230]
  PR017_13535: tRNA-Met [K14230]
  PR017_15900: tRNA-Met [K14230]
  PR017_23665: tRNA-Met [K14230]
  PR017_12745: tRNA-Phe [K14231]
  PR017_02900: tRNA-Pro [K14232]
  PR017_04725: tRNA-Pro [K14232]
  PR017_27025: tRNA-Pro [K14232]
  PR017_03895: tRNA-Ser [K14233]
  PR017_07050: tRNA-Ser [K14233]
  PR017_15325: tRNA-Ser [K14233]
  PR017_16030: tRNA-Ser [K14233]
  PR017_00580: tRNA-Thr [K14234]
  PR017_05465: tRNA-Thr [K14234]
  PR017_12795: tRNA-Thr [K14234]
  PR017_05505: tRNA-Trp [K14235]
  PR017_05485: tRNA-Tyr [K14236]
  PR017_12155: tRNA-Val [K14237]
  PR017_25020: tRNA-Val [K14237]

This pathway is Aminoacyl-tRNA biosynthesis - Rhizobium tumorigenes.
KEGG pathway rtu00970
Class: Genetic Information Processing > Translation
